GMP biosynthesis in Pseudomonas syringae pv. coryli

Class: Purine metabolism. Proteins placed by automatic annotation (unreviewed entries).

Sub-pathway: GMP from XMP (L-Gln route)
Step 1 of 1: GMP synthase (glutamine-hydrolyzing) (EC 6.3.5.2). Genes: guaA (ALO75_03847, A0A0N8R3E5)
  XMP + L-glutamine + ATP + H2O = GMP + L-glutamate + AMP + diphosphate + 2 H(+) [RHEA:11680]
